Glyoxylate and dicarboxylate metabolism - Limosilactobacillus reuteri SD2112
KEGG pathway lru00630
Organism: Limosilactobacillus reuteri SD2112 (Prokaryotes > Bacteria > Bacilli > Limosilactobacillus)
The steps and any description are KEGG's general ones. This genome's genes are matched to them by orthology.
Class: Metabolism > Carbohydrate metabolism

Reactions
  Acetyl-CoA => Acetoacetyl-CoA. 2 Acetyl-CoA <=> CoA + Acetoacetyl-CoA (R00238, EC 2.3.1.9). Catalysed by acetyl-CoA C-acetyltransferase: HMPREF0538_21197.
  Glyoxylate + L-Glutamate => 2-Oxoglutarate + Glycine. Glycine + 2-Oxoglutarate <=> Glyoxylate + L-Glutamate (R00372, EC 2.6.1.-). Catalysed by 2-aminoadipate transaminase: HMPREF0538_21515.
  Glyoxylate => Glycine. L-Alanine + Glyoxylate <=> Pyruvate + Glycine (R00369, EC 2.6.1.-). Catalysed by 2-aminoadipate transaminase: HMPREF0538_21515.
  Glycine => L-Serine. 5,10-Methylenetetrahydrofolate + Glycine + H2O <=> Tetrahydrofolate + L-Serine (R00945, EC 2.1.2.1). Catalysed by glycine hydroxymethyltransferase: glyA (HMPREF0538_21675).
  Glycine => Ammonia. Glycine + Tetrahydrofolate + NAD+ <=> 5,10-Methylenetetrahydrofolate + Ammonia + CO2 + NADH + H+ (R01221, EC 1.4.1.27). Catalysed by dihydrolipoyl dehydrogenase: lpdA (HMPREF0538_21877).
  Oxalyl-CoA => Formyl-CoA. Oxalyl-CoA <=> Formyl-CoA + CO2 (R01908, EC 4.1.1.8). Catalysed by oxalyl-CoA decarboxylase: HMPREF0538_21721.
  L-Glutamate => L-Glutamine. ATP + L-Glutamate + Ammonia <=> ADP + Orthophosphate + L-Glutamine (R00253, EC 6.3.1.2). Catalysed by glutamine synthetase: glnA (HMPREF0538_20212).
  D-Glycerate => 2-Phospho-D-glycerate. D-Glycerate + ATP <=> 2-Phospho-D-glycerate + ADP (R08572, EC 2.7.1.165). Catalysed by glycerate 2-kinase: glxK (HMPREF0538_21864).
